One subsystem of Gut microbiome atlas model msp_0435, a genome-scale metabolic model of unclassified Oscillibacter (metagenomic species pangenome msp_0435): 3 reactions.
The model file names no subsystems; reactions are grouped by the subsystem or pathway that their identifiers have in BiGG, VMH, KEGG or MetaCyc, so a group may be only a fragment of its pathway.

- H2O + Dutch liquid <=> H+ + Cl- + 2-Chloroethanol in the cytosol. 1,2-Dichloroethane halidohydrolase (EC 3.8.1.5), no gene assigned.
- H2O + trans-1,3-Dichloropropene <=> H+ + Cl- + trans-3-Chloro-2-propene-1-ol in the cytosol. trans-1,3-Dichloropropene chlorohydrolase (EC 3.8.1.5), no gene assigned.
- H2O + cis-1,3-Dichloropropene <=> H+ + Cl- + cis-3-Chloro-2-propene-1-ol in the cytosol. cis-1,3-Dichloropropene chlorohydrolase (EC 3.8.1.5), no gene assigned.

Subsystem: Chloroalkane and chloroalkene degradation